# Base excision repair - Anaerotignum propionicum
KEGG pathway cpro03410
Organism: Anaerotignum propionicum (Prokaryotes > Bacteria > Clostridia > Anaerotignum)
Genes are placed on KEGG's reference pathway by orthology. The organism may not use every step.
Class: Genetic Information Processing > Replication and repair

[Genes]
  CPRO_06800: hypothetical protein [K03660; EC 3.2.2.-, 4.2.99.18]
  pdg (CPRO_06770): ultraviolet N-glycosylase/AP lyase [K10773; EC 3.2.2.-, 4.2.99.18]
  yfhQ (CPRO_21880): putative A/G-specific adenine glycosylase YfhQ [K03575; EC 3.2.2.31]
  alkA (CPRO_20960): DNA-3-methyladenine glycosylase 2 [K13529; EC 3.2.2.21]
  tag (CPRO_09640): DNA-3-methyladenine glycosylase 1 [K01246; EC 3.2.2.20]
  CPRO_02790: uracil DNA glycosylase superfamily protein [K21929; EC 3.2.2.27]
  CPRO_29870: uracil DNA glycosylase superfamily protein [K21929; EC 3.2.2.27]
  exoA (CPRO_25630): exodeoxyribonuclease [K01142; EC 3.1.11.2]
  nfo (CPRO_01720): putative endonuclease 4 [K01151; EC 3.1.21.2]
  polA_2 (CPRO_08910): DNA polymerase I [K02335; EC 2.7.7.7]
  recJ (CPRO_04350): single-stranded-DNA-specific exonuclease RecJ [K07462; EC 3.1.-.-]
  ligA (CPRO_12070): DNA ligase [K01972; EC 6.5.1.2]
